Pyrimidine salvage in Eubacterium callanderi KIST612

Genome GCF_000152245.2 (Clostridia); 4 of 11 orthologous groups present.

- SsnA, Cytosine deaminase (COG0402; EC 3.5.4.1): ELI_RS10700 (WP_013380750.1, 444 aa)
  cytosine + H2O + H(+) = uracil + NH4(+)
- Upp, Uracil phosphoribosyltransferase (COG0035; EC 2.4.2.9): ELI_RS11860 (WP_013381008.1, 209 aa)
  UMP + diphosphate = 5-phospho-alpha-D-ribose 1-diphosphate + uracil
- NrdA, Ribonucleotide reductase alpha subunit (COG0209; EC 1.17.4.1): ELI_RS08955 (WP_013380361.1, 979 aa)
  a 2'-deoxyribonucleoside 5'-diphosphate + [thioredoxin]-disulfide + H2O = a ribonucleoside 5'-diphosphate + [thioredoxin]-dithiol
- URH1, Pyrimidine-specific ribonucleoside hydrolase (COG1957; EC 3.2.2.8): ELI_RS09605 (WP_013380509.1, 327 aa)
  a pyrimidine ribonucleoside + H2O = a pyrimidine nucleobase + D-ribose
Not found in this genome: Cdd (COG0295), PyrR (COG2065), Udk (COG0572), DeoA (COG0213), NrdB (COG0208), Tdk (COG1435), Udp (COG2820)
